MapMan bin: Solute transport > channels > chloride anion channel (VCCN)
Species: Oryza sativa Kitaake
Database: MapMan bin assignment (PLAZA 5.0)
Identifier: 24.3.8
Parent bin: Solute transport > channels

Genes assigned to this bin (1):
- OsKitaake03g005200
